Fatty acid biosynthesis in Borreliella bissettiae DN127

Class: Lipid metabolism. Proteins placed by automatic annotation (unreviewed entries).

Other members. Genes: acpP (BbiDN127_0714, G0AME3)
